Organism: Prasinoderma coloniale
Source: MapMan bin assignment (PLAZA 5.0)

Genes assigned to this bin (1):
- PRCOL_00001422

MapMan bin: Protein biosynthesis > ribosome biogenesis > small ribosomal subunit (SSU) > SSU proteome > component RPS18
Identifier: 17.1.3.1.20
Parent bin: Protein biosynthesis > ribosome biogenesis > small ribosomal subunit (SSU) > SSU proteome
